# Fatty acid biosynthesis - Bremerella volcania
KEGG pathway bvo00061
Organism: Bremerella volcania (Prokaryotes > Bacteria > Planctomycetota > Bremerella)
Derived from the reference map by orthology, which does not show that the pathway is active here.
Class: Metabolism > Lipid metabolism

Fatty acid biosynthesis, elongation (module M00083, complete in this genome)
(1) Acetyl-[acyl-carrier protein] + Malonyl-[acyl-carrier protein] => Acetoacetyl-[acp]. Acetyl-[acyl-carrier protein] + Malonyl-[acyl-carrier protein] <=> Acetoacetyl-[acp] + CO2 + Acyl-carrier protein (R04355, EC 2.3.1.179). Catalysed by 3-oxoacyl-[acyl-carrier-protein] synthase II: fabF_1 (Pan97_02220), fabF_2 (Pan97_17450), fabF_3 (Pan97_17480), fabF_4 (Pan97_33040), fabF_5 (Pan97_51750), Pan97_41420.
(2) Acetoacetyl-[acp] <=> (3R)-3-Hydroxybutanoyl-[acyl-carrier protein]. (3R)-3-Hydroxybutanoyl-[acyl-carrier protein] + NADP+ <=> Acetoacetyl-[acp] + NADPH + H+ (R04533, EC 1.1.1.100). Catalysed by 3-oxoacyl-[acyl-carrier protein] reductase: fabL_1 (Pan97_05620), fabG_2 (Pan97_17500), fabG_3 (Pan97_23460), fabG_4 (Pan97_26000).
(3) (3R)-3-Hydroxybutanoyl-[acyl-carrier protein] <=> But-2-enoyl-[acyl-carrier protein]. (3R)-3-Hydroxybutanoyl-[acyl-carrier protein] <=> But-2-enoyl-[acyl-carrier protein] + H2O (R04428, EC 4.2.1.59). Catalysed by 3-hydroxyacyl-[acyl-carrier-protein] dehydratase: fabZ_1 (Pan97_02190), fabZ_2 (Pan97_02210), fabZ_3 (Pan97_09120), fabZ_4 (Pan97_33000).
(4) But-2-enoyl-[acyl-carrier protein] <=> Butyryl-[acp]. Butyryl-[acp] + NAD+ <=> But-2-enoyl-[acyl-carrier protein] + NADH + H+ (R04429, EC 1.3.1.9). Catalysed by enoyl-[acyl-carrier protein] reductase I: fabI_1 (Pan97_21910), fabI_2 (Pan97_32990). Alternatively: Butyryl-[acp] + NADP+ <=> But-2-enoyl-[acyl-carrier protein] + NADPH + H+ (R04430, EC 1.3.1.10, 1.3.1.104). Catalysed by enoyl-[acyl-carrier protein] reductase I: fabI_1, fabI_2; enoyl-[acyl-carrier protein] reductase III: fabL_2 (Pan97_33970).
(5) Butyryl-[acp] + Malonyl-[acyl-carrier protein] => 3-Oxohexanoyl-[acp]. Butyryl-[acp] + Malonyl-[acyl-carrier protein] <=> 3-Oxohexanoyl-[acp] + CO2 + Acyl-carrier protein (R04952, EC 2.3.1.179). Catalysed by 3-oxoacyl-[acyl-carrier-protein] synthase II: fabF_1, fabF_2, fabF_3, fabF_4, fabF_5, Pan97_41420.
(6) 3-Oxohexanoyl-[acp] <=> (3R)-3-Hydroxyhexanoyl-[acyl-carrier protein]. (3R)-3-Hydroxyhexanoyl-[acyl-carrier protein] + NADP+ <=> 3-Oxohexanoyl-[acp] + NADPH + H+ (R04953, EC 1.1.1.100). Catalysed by 3-oxoacyl-[acyl-carrier protein] reductase: fabL_1, fabG_2, fabG_3, fabG_4.
(7) (3R)-3-Hydroxyhexanoyl-[acyl-carrier protein] <=> trans-Hex-2-enoyl-[acp]. (3R)-3-Hydroxyhexanoyl-[acyl-carrier protein] <=> trans-Hex-2-enoyl-[acp] + H2O (R04954, EC 4.2.1.59). Catalysed by 3-hydroxyacyl-[acyl-carrier-protein] dehydratase: fabZ_1, fabZ_2, fabZ_3, fabZ_4.
(8) trans-Hex-2-enoyl-[acp] <=> Hexanoyl-[acp]. Hexanoyl-[acp] + NAD+ <=> trans-Hex-2-enoyl-[acp] + NADH + H+ (R04955, EC 1.3.1.9). Catalysed by enoyl-[acyl-carrier protein] reductase I: fabI_1, fabI_2. Alternatively: Hexanoyl-[acp] + NADP+ <=> trans-Hex-2-enoyl-[acp] + NADPH + H+ (R04956, EC 1.3.1.10, 1.3.1.104). Catalysed by enoyl-[acyl-carrier protein] reductase I: fabI_1, fabI_2; enoyl-[acyl-carrier protein] reductase III: fabL_2.
(9) Hexanoyl-[acp] + Malonyl-[acyl-carrier protein] => 3-Oxooctanoyl-[acp]. Hexanoyl-[acp] + Malonyl-[acyl-carrier protein] <=> 3-Oxooctanoyl-[acp] + CO2 + Acyl-carrier protein (R04957, EC 2.3.1.179). Catalysed by 3-oxoacyl-[acyl-carrier-protein] synthase II: fabF_1, fabF_2, fabF_3, fabF_4, fabF_5, Pan97_41420.
(10) 3-Oxooctanoyl-[acp] <=> (3R)-3-Hydroxyoctanoyl-[acyl-carrier protein]. (3R)-3-Hydroxyoctanoyl-[acyl-carrier protein] + NADP+ <=> 3-Oxooctanoyl-[acp] + NADPH + H+ (R04536, EC 1.1.1.100). Catalysed by 3-oxoacyl-[acyl-carrier protein] reductase: fabL_1, fabG_2, fabG_3, fabG_4.
(11) (3R)-3-Hydroxyoctanoyl-[acyl-carrier protein] <=> trans-Oct-2-enoyl-[acp]. (3R)-3-Hydroxyoctanoyl-[acyl-carrier protein] <=> trans-Oct-2-enoyl-[acp] + H2O (R04537, EC 4.2.1.59). Catalysed by 3-hydroxyacyl-[acyl-carrier-protein] dehydratase: fabZ_1, fabZ_2, fabZ_3, fabZ_4.
(12) trans-Oct-2-enoyl-[acp] <=> Octanoyl-[acp]. Octanoyl-[acp] + NAD+ <=> trans-Oct-2-enoyl-[acp] + NADH + H+ (R04958, EC 1.3.1.9). Catalysed by enoyl-[acyl-carrier protein] reductase I: fabI_1, fabI_2. Alternatively: Octanoyl-[acp] + NADP+ <=> trans-Oct-2-enoyl-[acp] + NADPH + H+ (R04959, EC 1.3.1.10, 1.3.1.104). Catalysed by enoyl-[acyl-carrier protein] reductase I: fabI_1, fabI_2; enoyl-[acyl-carrier protein] reductase III: fabL_2.
(13) Octanoyl-[acp] + Malonyl-[acyl-carrier protein] => 3-Oxodecanoyl-[acp]. Octanoyl-[acp] + Malonyl-[acyl-carrier protein] <=> 3-Oxodecanoyl-[acp] + CO2 + Acyl-carrier protein (R04960, EC 2.3.1.179). Catalysed by 3-oxoacyl-[acyl-carrier-protein] synthase II: fabF_1, fabF_2, fabF_3, fabF_4, fabF_5, Pan97_41420.
(14) 3-Oxodecanoyl-[acp] <=> (3R)-3-Hydroxydecanoyl-[acyl-carrier protein]. (3R)-3-Hydroxydecanoyl-[acyl-carrier protein] + NADP+ <=> 3-Oxodecanoyl-[acp] + NADPH (R04534, EC 1.1.1.100). Catalysed by 3-oxoacyl-[acyl-carrier protein] reductase: fabL_1, fabG_2, fabG_3, fabG_4.
(15) (3R)-3-Hydroxydecanoyl-[acyl-carrier protein] <=> trans-Dec-2-enoyl-[acp]. (3R)-3-Hydroxydecanoyl-[acyl-carrier protein] <=> trans-Dec-2-enoyl-[acp] + H2O (R04535, EC 4.2.1.59). Catalysed by 3-hydroxyacyl-[acyl-carrier-protein] dehydratase: fabZ_1, fabZ_2, fabZ_3, fabZ_4.
(16) trans-Dec-2-enoyl-[acp] <=> Decanoyl-[acp]. Decanoyl-[acp] + NAD+ <=> trans-Dec-2-enoyl-[acp] + NADH + H+ (R04961, EC 1.3.1.9). Catalysed by enoyl-[acyl-carrier protein] reductase I: fabI_1, fabI_2. Alternatively: Decanoyl-[acp] + NADP+ <=> trans-Dec-2-enoyl-[acp] + NADPH + H+ (R04962, EC 1.3.1.10, 1.3.1.104). Catalysed by enoyl-[acyl-carrier protein] reductase I: fabI_1, fabI_2; enoyl-[acyl-carrier protein] reductase III: fabL_2.
(17) Decanoyl-[acp] + Malonyl-[acyl-carrier protein] => 3-Oxododecanoyl-[acp]. Decanoyl-[acp] + Malonyl-[acyl-carrier protein] <=> 3-Oxododecanoyl-[acp] + CO2 + Acyl-carrier protein (R04963, EC 2.3.1.179). Catalysed by 3-oxoacyl-[acyl-carrier-protein] synthase II: fabF_1, fabF_2, fabF_3, fabF_4, fabF_5, Pan97_41420.
(18) 3-Oxododecanoyl-[acp] <=> (3R)-3-Hydroxydodecanoyl-[acyl-carrier protein]. (3R)-3-Hydroxydodecanoyl-[acyl-carrier protein] + NADP+ <=> 3-Oxododecanoyl-[acp] + NADPH + H+ (R04964, EC 1.1.1.100). Catalysed by 3-oxoacyl-[acyl-carrier protein] reductase: fabL_1, fabG_2, fabG_3, fabG_4.
(19) (3R)-3-Hydroxydodecanoyl-[acyl-carrier protein] <=> trans-Dodec-2-enoyl-[acp]. (3R)-3-Hydroxydodecanoyl-[acyl-carrier protein] <=> trans-Dodec-2-enoyl-[acp] + H2O (R04965, EC 4.2.1.59). Catalysed by 3-hydroxyacyl-[acyl-carrier-protein] dehydratase: fabZ_1, fabZ_2, fabZ_3, fabZ_4.
(20) trans-Dodec-2-enoyl-[acp] <=> Dodecanoyl-[acyl-carrier protein]. Dodecanoyl-[acyl-carrier protein] + NAD+ <=> trans-Dodec-2-enoyl-[acp] + NADH + H+ (R04724, EC 1.3.1.9). Catalysed by enoyl-[acyl-carrier protein] reductase I: fabI_1, fabI_2. Alternatively: Dodecanoyl-[acyl-carrier protein] + NADP+ <=> trans-Dodec-2-enoyl-[acp] + NADPH + H+ (R04725, EC 1.3.1.10, 1.3.1.104). Catalysed by enoyl-[acyl-carrier protein] reductase I: fabI_1, fabI_2; enoyl-[acyl-carrier protein] reductase III: fabL_2.
(21) Dodecanoyl-[acyl-carrier protein] + Malonyl-[acyl-carrier protein] => 3-Oxotetradecanoyl-[acp]. Dodecanoyl-[acyl-carrier protein] + Malonyl-[acyl-carrier protein] <=> 3-Oxotetradecanoyl-[acp] + CO2 + Acyl-carrier protein (R04726, EC 2.3.1.179). Catalysed by 3-oxoacyl-[acyl-carrier-protein] synthase II: fabF_1, fabF_2, fabF_3, fabF_4, fabF_5, Pan97_41420.
(22) 3-Oxotetradecanoyl-[acp] <=> (3R)-3-Hydroxytetradecanoyl-[acyl-carrier protein]. (3R)-3-Hydroxytetradecanoyl-[acyl-carrier protein] + NADP+ <=> 3-Oxotetradecanoyl-[acp] + NADPH + H+ (R04566, EC 1.1.1.100). Catalysed by 3-oxoacyl-[acyl-carrier protein] reductase: fabL_1, fabG_2, fabG_3, fabG_4.
(23) (3R)-3-Hydroxytetradecanoyl-[acyl-carrier protein] <=> trans-Tetradec-2-enoyl-[acp]. (3R)-3-Hydroxytetradecanoyl-[acyl-carrier protein] <=> trans-Tetradec-2-enoyl-[acp] + H2O (R04568, EC 4.2.1.59). Catalysed by 3-hydroxyacyl-[acyl-carrier-protein] dehydratase: fabZ_1, fabZ_2, fabZ_3, fabZ_4.
(24) trans-Tetradec-2-enoyl-[acp] <=> Tetradecanoyl-[acp]. Tetradecanoyl-[acp] + NAD+ <=> trans-Tetradec-2-enoyl-[acp] + NADH + H+ (R04966, EC 1.3.1.9). Catalysed by enoyl-[acyl-carrier protein] reductase I: fabI_1, fabI_2. Alternatively: Tetradecanoyl-[acp] + NADP+ <=> trans-Tetradec-2-enoyl-[acp] + NADPH + H+ (R04967, EC 1.3.1.10, 1.3.1.104). Catalysed by enoyl-[acyl-carrier protein] reductase I: fabI_1, fabI_2; enoyl-[acyl-carrier protein] reductase III: fabL_2.
(25) Tetradecanoyl-[acp] + Malonyl-[acyl-carrier protein] => 3-Oxohexadecanoyl-[acp]. Tetradecanoyl-[acp] + Malonyl-[acyl-carrier protein] <=> 3-Oxohexadecanoyl-[acp] + CO2 + Acyl-carrier protein (R04968, EC 2.3.1.179). Catalysed by 3-oxoacyl-[acyl-carrier-protein] synthase II: fabF_1, fabF_2, fabF_3, fabF_4, fabF_5, Pan97_41420.
(26) 3-Oxohexadecanoyl-[acp] <=> (3R)-3-Hydroxypalmitoyl-[acyl-carrier protein]. (3R)-3-Hydroxypalmitoyl-[acyl-carrier protein] + NADP+ <=> 3-Oxohexadecanoyl-[acp] + NADPH + H+ (R04543, EC 1.1.1.100). Catalysed by 3-oxoacyl-[acyl-carrier protein] reductase: fabL_1, fabG_2, fabG_3, fabG_4.
(27) (3R)-3-Hydroxypalmitoyl-[acyl-carrier protein] <=> trans-Hexadec-2-enoyl-[acp]. (3R)-3-Hydroxypalmitoyl-[acyl-carrier protein] <=> trans-Hexadec-2-enoyl-[acp] + H2O (R04544, EC 4.2.1.59). Catalysed by 3-hydroxyacyl-[acyl-carrier-protein] dehydratase: fabZ_1, fabZ_2, fabZ_3, fabZ_4.
(28) trans-Hexadec-2-enoyl-[acp] <=> Hexadecanoyl-[acp]. Hexadecanoyl-[acp] + NAD+ <=> trans-Hexadec-2-enoyl-[acp] + NADH + H+ (R04969, EC 1.3.1.9). Catalysed by enoyl-[acyl-carrier protein] reductase I: fabI_1, fabI_2. Alternatively: Hexadecanoyl-[acp] + NADP+ <=> trans-Hexadec-2-enoyl-[acp] + NADPH + H+ (R04970, EC 1.3.1.10, 1.3.1.104). Catalysed by enoyl-[acyl-carrier protein] reductase I: fabI_1, fabI_2; enoyl-[acyl-carrier protein] reductase III: fabL_2.

Fatty acid biosynthesis, initiation (module M00082, complete in this genome)
(1) Acetyl-CoA <=> Malonyl-CoA. ATP + Acetyl-CoA + HCO3- <=> ADP + Orthophosphate + Malonyl-CoA (R00742, EC 6.4.1.2). Catalysed by acetyl-CoA carboxylase, biotin carboxylase subunit: accC (Pan97_18860); acetyl-CoA carboxylase carboxyl transferase subunit alpha: accA (Pan97_17220); acetyl-CoA carboxylase carboxyl transferase subunit beta: accD (Pan97_48460); acetyl-CoA carboxylase biotin carboxyl carrier protein: accB (Pan97_18870).
(2) Malonyl-CoA => Malonyl-[acyl-carrier protein]. Malonyl-CoA + Acyl-carrier protein <=> CoA + Malonyl-[acyl-carrier protein] (R01626, EC 2.3.1.39). Catalysed by [acyl-carrier-protein] S-malonyltransferase: fabD (Pan97_17510), fenF (Pan97_25990).
(3) From the substrate of step 1: Acetyl-CoA => Acetyl-[acyl-carrier protein]. Reaction R01624. No gene is listed for this step.
(4) Acetyl-[acyl-carrier protein] + Malonyl-[acyl-carrier protein] => Acetoacetyl-[acp]. Reaction R04355 (fabF_1, fabF_2, fabF_3, fabF_4, fabF_5, Pan97_41420), as in step 1 of module M00083.
* Alternative to steps 3-4: Acetyl-CoA + Malonyl-[acyl-carrier protein] => Acetoacetyl-[acp]. Acetyl-CoA + Malonyl-[acyl-carrier protein] <=> Acetoacetyl-[acp] + CoA + CO2 (R10707, EC 2.3.1.180). Catalysed by 3-oxoacyl-[acyl-carrier-protein] synthase III: fabH_1 (Pan97_03420), fabH_2 (Pan97_20500), fabH_4 (Pan97_45720).

Further reactions
* Hexadecanoic acid => Palmitoyl-CoA. ATP + Hexadecanoic acid + CoA <=> AMP + Palmitoyl-CoA + Diphosphate (R01280, EC 6.2.1.3). Catalysed by long-chain-fatty-acid---CoA ligase: lcfB_2 (Pan97_34000), Pan97_42310.
* Acyl-[acyl-carrier protein] + Malonyl-[acyl-carrier protein] => 3-Oxoacyl-[acyl-carrier protein]. Acyl-[acyl-carrier protein] + Malonyl-[acyl-carrier protein] <=> 3-Oxoacyl-[acyl-carrier protein] + CO2 + Acyl-carrier protein (R02768, EC 2.3.1.179). Catalysed by 3-oxoacyl-[acyl-carrier-protein] synthase II: fabF_1, fabF_2, fabF_3, fabF_4, fabF_5, Pan97_41420.
* 3-Oxoacyl-[acyl-carrier protein] <=> (3R)-3-Hydroxyacyl-[acyl-carrier protein]. (3R)-3-Hydroxyacyl-[acyl-carrier protein] + NADP+ <=> 3-Oxoacyl-[acyl-carrier protein] + NADPH + H+ (R02767, EC 1.1.1.100). Catalysed by 3-oxoacyl-[acyl-carrier protein] reductase: fabL_1, fabG_2, fabG_3, fabG_4.
* (3R)-3-Hydroxyacyl-[acyl-carrier protein] <=> trans-2,3-Dehydroacyl-[acyl-carrier protein]. (3R)-3-Hydroxyacyl-[acyl-carrier protein] <=> trans-2,3-Dehydroacyl-[acyl-carrier protein] + H2O (R10208, EC 4.2.1.59). Catalysed by 3-hydroxyacyl-[acyl-carrier-protein] dehydratase: fabZ_1, fabZ_2, fabZ_3, fabZ_4.
* trans-2,3-Dehydroacyl-[acyl-carrier protein] <=> Acyl-[acyl-carrier protein]. Acyl-[acyl-carrier protein] + NAD+ <=> trans-2,3-Dehydroacyl-[acyl-carrier protein] + NADH + H+ (R01403, EC 1.3.1.9). Catalysed by enoyl-[acyl-carrier protein] reductase I: fabI_1, fabI_2.
* trans-2,3-Dehydroacyl-[acyl-carrier protein] <=> Acyl-[acyl-carrier protein]. Acyl-[acyl-carrier protein] + NADP+ <=> trans-2,3-Dehydroacyl-[acyl-carrier protein] + NADPH + H+ (R01404, EC 1.3.1.10, 1.3.1.104). Catalysed by enoyl-[acyl-carrier protein] reductase I: fabI_1, fabI_2; enoyl-[acyl-carrier protein] reductase III: fabL_2.
* Hexadecanoyl-[acp] + Malonyl-[acyl-carrier protein] => 3-Oxostearoyl-[acp]. Hexadecanoyl-[acp] + Malonyl-[acyl-carrier protein] <=> 3-Oxostearoyl-[acp] + Acyl-carrier protein + CO2 (R07762, EC 2.3.1.179). Catalysed by 3-oxoacyl-[acyl-carrier-protein] synthase II: fabF_1, fabF_2, fabF_3, fabF_4, fabF_5, Pan97_41420.
* 3-Oxostearoyl-[acp] <=> (3R)-3-Hydroxyoctadecanoyl-[acyl-carrier protein]. 3-Oxostearoyl-[acp] + NADPH + H+ <=> (3R)-3-Hydroxyoctadecanoyl-[acyl-carrier protein] + NADP+ (R07763, EC 1.1.1.100). Catalysed by 3-oxoacyl-[acyl-carrier protein] reductase: fabL_1, fabG_2, fabG_3, fabG_4.
* (3R)-3-Hydroxyoctadecanoyl-[acyl-carrier protein] <=> (2E)-Octadecenoyl-[acp]. (3R)-3-Hydroxyoctadecanoyl-[acyl-carrier protein] <=> (2E)-Octadecenoyl-[acp] + H2O (R07764, EC 2.3.1.-, 4.2.1.-). Catalysed by 3-hydroxyacyl-[acyl-carrier-protein] dehydratase: fabZ_1, fabZ_2, fabZ_3, fabZ_4.
* (2E)-Octadecenoyl-[acp] <=> Octadecanoyl-[acyl-carrier protein]. (2E)-Octadecenoyl-[acp] + NADH + H+ <=> Octadecanoyl-[acyl-carrier protein] + NAD+ (R07765, EC 1.3.1.9). Catalysed by enoyl-[acyl-carrier protein] reductase I: fabI_1, fabI_2.
* Long-chain fatty acid => Long-chain acyl-CoA. ATP + Long-chain fatty acid + CoA <=> AMP + Diphosphate + Long-chain acyl-CoA (R00390, EC 6.2.1.3). Catalysed by long-chain-fatty-acid---CoA ligase: lcfB_2, Pan97_42310.

Other genes on the map
* acpXL (Pan97_02200): Acyl carrier protein AcpXL [K02078]
* acpP_1 (Pan97_17490): Acyl carrier protein [K02078]
* acpP_2 (Pan97_31580): Acyl carrier protein [K02078]
* acpP_3 (Pan97_33030): Acyl carrier protein [K02078]

Modules complete in this genome
* beta-Oxidation, acyl-CoA synthesis (M00086)
* Fatty acid biosynthesis, initiation (M00082)
* Fatty acid biosynthesis, elongation (M00083)
